Organism: Dioscorea dumetorum
Source: MapMan bin assignment (PLAZA 5.0)

Genes assigned to this bin (12):
DDU034G0001, DDU049G0134, DDU088G0053, DDU256G0109, DDU272G0194, DDU274G0067, DDU344G0020, DDU358G0015, DDU419G0017, DDU524G0378, DDU613G0664, DDU817G0016

MapMan bin: Protein homeostasis > ubiquitin-proteasome system > ubiquitin-fold protein conjugation > ubiquitin conjugation (ubiquitylation) > ubiquitin-ligase E3 activities > RING-domain E3 ligase activities > RING-v-class E3 ligase
Identifier: 19.2.2.1.4.3.4
Parent bin: Protein homeostasis > ubiquitin-proteasome system > ubiquitin-fold protein conjugation > ubiquitin conjugation (ubiquitylation) > ubiquitin-ligase E3 activities > RING-domain E3 ligase activities
